Organism: Reinekea thalattae. Proteins placed by automatic annotation (unreviewed entries).

Sub-pathway: L-cysteine from L-serine
Step 1 of 2: serine O-acetyltransferase (EC 2.3.1.30). Genes: cysE (FME95_01630, A0A5C8Z7S9)
  L-serine + acetyl-CoA = O-acetyl-L-serine + CoA [RHEA:24560]
Step 2 of 2: cysteine synthase (EC 2.5.1.47). Genes: cysK (FME95_12950, A0A5C8Z1L8), cysM (FME95_00440, A0A5C8Z7G4)
  O-acetyl-L-serine + hydrogen sulfide = L-cysteine + acetate [RHEA:14829]

Pathway: L-cysteine biosynthesis (amino-acid biosynthesis) in Reinekea thalattae.
